Organism: Homo sapiens
Modification: phosphorylation
Evidence: text mining, prediction, high-throughput screens or automatic expansion of pathway diagrams; not curated as such by hand; the effect may be indirect

Proteins and sites reported downstream:
NCOR2: Ser2452 [Sparser; PMID 23041317]

Upstream protein: NFE2
Protein name: Transcription factor NF-E2 45 kDa subunit